1,4-dihydroxy-2-naphthoate biosynthesis in Hymenobacter oligotrophus

Class: Quinol/quinone metabolism. Proteins placed by automatic annotation (unreviewed entries).

Sub-pathway: 1,4-dihydroxy-2-naphthoate from chorismate
Step 2 of 7: 2-succinyl-5-enolpyruvyl-6-hydroxy-3-cyclohexene-1-carboxylic-acid synthase (EC 2.2.1.9). Genes: menD (D3Y59_01590, A0A3B7QX89)
  isochorismate + 2-oxoglutarate + H(+) = 5-enolpyruvoyl-6-hydroxy-2-succinyl-cyclohex-3-ene-1-carboxylate + CO2 [RHEA:25593]
Step 6 of 7: 1,4-dihydroxy-2-naphthoyl-CoA synthase (EC 4.1.3.36). Genes: menB (D3Y59_01585, A0A3B7QX04)
  2-succinylbenzoyl-CoA + H(+) = 1,4-dihydroxy-2-naphthoyl-CoA + H2O [RHEA:26562]
